Organism: Triticum dicoccoides
Source: MapMan bin assignment (PLAZA 5.0)

Genes assigned to this bin (2):
- LOC119318198 (anaphase-promoting complex subunit 4-like)
- LOC119324934 (anaphase-promoting complex subunit 4-like)

MapMan bin: Cell cycle organisation > mitosis and meiosis > metaphase to anaphase transition > Anaphase-Promoting Complex/Cyclosome (APC/C)-dependent ubiquitination > APC/C E3 ubiquitin protein ligase complex > platform subcomplex > component APC4
Identifier: 13.3.3.1.1.1.2
Parent bin: Cell cycle organisation > mitosis and meiosis > metaphase to anaphase transition > Anaphase-Promoting Complex/Cyclosome (APC/C)-dependent ubiquitination > APC/C E3 ubiquitin protein ligase complex > platform subcomplex
